Organism: Homo sapiens

Components:
1. ORMDL2 (ORM1-like protein 2, UniProt Q53FV1)
2. ORMDL3 (ORM1-like protein 3, UniProt Q8N138)
3. SLC5A5 (Sodium/iodide cotransporter, UniProt Q92911)

hu.MAP: huMAP3_08330.1
Evidence: machine learning method evidence used in automatic assertion (ECO:0008004)

Complex: Predicted complex ORMDL2-ORMDL3-SLC5A5
Complex Portal accession: CPX-17622